L-alanine degradation via dehydrogenase pathway in Mycolicibacterium sphagni

Class: Amino-acid degradation. Proteins placed by automatic annotation (unreviewed entries).

Sub-pathway: NH(3) and pyruvate from L-alanine
Step 1 of 1: alanine dehydrogenase (EC 1.4.1.1). Genes: ald (CG716_02050, A0A255DTS5)
  L-alanine + NAD(+) + H2O = pyruvate + NH4(+) + NADH + H(+) [RHEA:18405]
